# Cytoskeleton organisation > microfilament network > actin polymerisation > formin actin filament elongation factor activities > group-II formin

Organism: Fragaria vesca
Source: MapMan bin assignment (PLAZA 5.0)

Genes assigned to this bin (5):
FvH4_1g01040 FvH4_2g41080 FvH4_5g14490 FvH4_5g24110 FvH4_5g24610

Identifier: 20.2.2.6.2
Parent bin: Cytoskeleton organisation > microfilament network > actin polymerisation > formin actin filament elongation factor activities
